Receptor: slitrk1
Organism: Xenopus tropicalis

Ligands in cell-cell communication lists:
- ptprd: listed by ConnectomeDB2025; inferred from the human pair; PMID 23345436
- ptprs: listed by ConnectomeDB2025; inferred from the human pair; PMID 23345436